Chlorocyclohexane and chlorobenzene degradation - Methylosinus sp. C49
KEGG pathway mecq00361
Organism: Methylosinus sp. C49 (Prokaryotes > Bacteria > Alphaproteobacteria > Methylosinus)
The steps and any description are KEGG's general ones. This genome's genes are matched to them by orthology.
Class: Metabolism > Xenobiotics biodegradation and metabolism

[Reactions]
* Chloroacetic acid => Glycolate. Chloroacetic acid + H2O <=> Glycolate + Hydrochloric acid (R05287, EC 3.8.1.2, 3.8.1.3). Catalysed by 2-haloacid dehalogenase: dhe (MSC49_34720); haloacetate dehalogenase: MSC49_33960.
